NAD(+) biosynthesis in Acinetobacter haemolyticus CIP 64.3 = MTCC 9819

Class: Cofactor biosynthesis. Proteins placed by automatic annotation (unreviewed entries).

Sub-pathway: NAD(+) from deamido-NAD(+) (L-Gln route)
Step 1 of 1: NAD(+) synthase (glutamine-hydrolyzing) (EC 6.3.5.1). Genes: nadE (F927_01711, N9F6T0)
  deamido-NAD(+) + L-glutamine + ATP + H2O = L-glutamate + AMP + diphosphate + NAD(+) + H(+) [RHEA:24384]

Sub-pathway: iminoaspartate from L-aspartate (dehydrogenase route)
Step 1 of 1: aspartate dehydrogenase (EC 1.4.1.21). Genes: nadX (F927_03307, N9EYG8)
  L-aspartate + NAD(+) + H2O = oxaloacetate + NH4(+) + NADH + H(+) [RHEA:11788]
  L-aspartate + NADP(+) + H2O = oxaloacetate + NH4(+) + NADPH + H(+) [RHEA:11784]

Sub-pathway: iminoaspartate from L-aspartate (oxidase route)
Step 1 of 1: L-aspartate oxidase (EC 1.4.3.16). Genes: F927_03163 (N9G7F0)
  L-aspartate + O2 = iminosuccinate + H2O2 [RHEA:25876]

Sub-pathway: nicotinate D-ribonucleotide from nicotinate
Step 1 of 1: nicotinate phosphoribosyltransferase (EC 6.3.4.21). Genes: pncB (F927_00888, N9GTL7)
  5-phospho-alpha-D-ribose 1-diphosphate + nicotinate + ATP + H2O = nicotinate beta-D-ribonucleotide + ADP + phosphate + diphosphate [RHEA:36163]

Sub-pathway: quinolinate from iminoaspartate
Step 1 of 1: quinolinate synthase (EC 2.5.1.72). Genes: nadA (F927_01566, N9F6I9)
  iminosuccinate + dihydroxyacetone phosphate = quinolinate + phosphate + 2 H2O + H(+) [RHEA:25888]

Sub-pathway: nicotinate D-ribonucleotide from quinolinate
Step 1 of 1: nicotinate-nucleotide diphosphorylase (carboxylating) (EC 2.4.2.19). Genes: F927_00334 (N9GPW4)
  nicotinate beta-D-ribonucleotide + CO2 + diphosphate = quinolinate + 5-phospho-alpha-D-ribose 1-diphosphate + 2 H(+) [RHEA:12733]
